AGORA2 Lactobacillus curvatus CRL 705: Respiration
Organism: Lactobacillus curvatus CRL 705
6 reactions and 10 genes.
Reactions are grouped by the subsystem they have in other AGORA2 strains.

reaction | equation | compartment | EC | gene rule | PMID
ATPS4: ATP synthase (four protons for one ATP) | ADP [cytoplasm] + 4 proton [extracellular] + hydrogenphosphate [cytoplasm] -> ATP [cytoplasm] + Water [cytoplasm] + 3 proton [cytoplasm] | several | 3.6.3.14 | unknown gene and g.23895.CDS.121 and unknown genes and g.23895.CDS.130 and g.23895.CDS.706 and g.23895.CDS.170 and unknown gene and g.23895.CDS.681 | -
FE2DH: Fe2 NAD oxidoreductase | 2 Fe2+ + proton + Nicotinamide adenine dinucleotide <-> 2 Fe3+ + Nicotinamide adenine dinucleotide - reduced | cytoplasm | - | g.23895.CDS.1066 or g.23895.CDS.1126 | -
FLVRx: flavin reductase (NAD) | proton + Nicotinamide adenine dinucleotide - reduced + Riboflavin -> Nicotinamide adenine dinucleotide + Reduced riboflavin | cytoplasm | 1.5.1.36, 1.5.1.41 | g.23895.CDS.100 | -
NADH10: NADH dehydrogenase (menaquinone-8 & 0 protons) | proton + Menaquinone 8 + Nicotinamide adenine dinucleotide - reduced -> Menaquinol 8 + Nicotinamide adenine dinucleotide | cytoplasm | 1.6.5.3 | g.23895.CDS.1062 or g.23895.CDS.1487 | -
NADH5: NADH dehydrogenase (ubiquinone-8 ) | proton + Nicotinamide adenine dinucleotide - reduced + Ubiquinone-8 -> Nicotinamide adenine dinucleotide + Ubiquinol-8 | cytoplasm | 1.6.5.3 | g.23895.CDS.1062 or g.23895.CDS.1487 | -
NADH9: NADH dehydrogenase (demethylmenaquinone-8 & 0 protons) | 2-Demethylmenaquinone 8 + proton + Nicotinamide adenine dinucleotide - reduced -> 2-Demethylmenaquinol 8 + Nicotinamide adenine dinucleotide | cytoplasm | 1.6.5.3 | g.23895.CDS.1487 or g.23895.CDS.1062 | -

Genes: g.23895.CDS.121, g.23895.CDS.130, g.23895.CDS.706, g.23895.CDS.170, g.23895.CDS.681, g.23895.CDS.1066, g.23895.CDS.1126, g.23895.CDS.100, g.23895.CDS.1062, g.23895.CDS.1487